Chromatin organisation > nucleosome remodeling > other chromatin remodeling activities
Tripterygium wilfordii, MapMan bin assignment (PLAZA 5.0)

Identifier: 12.4.8
Parent bin: Chromatin organisation > nucleosome remodeling
Child terms with annotated genes: Chromatin organisation > nucleosome remodeling > other chromatin remodeling activities > Rad54-like group (2); Chromatin organisation > nucleosome remodeling > other chromatin remodeling activities > SSO1653-like group (6); Chromatin organisation > nucleosome remodeling > other chromatin remodeling activities > Rad5/16-like group (8); Chromatin organisation > nucleosome remodeling > other chromatin remodeling activities > SMARCAL1-like group (1)

Chromatin organisation > nucleosome remodeling > other chromatin remodeling activities > Rad54-like group (2):
TWI60G0140, TWI31G1026

Chromatin organisation > nucleosome remodeling > other chromatin remodeling activities > SSO1653-like group (6):
TWI09G0099, TWI12G0577, TWI31G0382, TWI32G0549, TWI59G0128, TWI63G0062

Chromatin organisation > nucleosome remodeling > other chromatin remodeling activities > Rad5/16-like group (8):
- TWI38G1977
- TWI53G0250
- TWI53G1761
- TWI63G0042
- TWI74G0167
- TWI74G1094
- TWI75G1770
- TWI79G0233

Chromatin organisation > nucleosome remodeling > other chromatin remodeling activities > SMARCAL1-like group (1):
- TWI15G0866
